Dimethylallyl diphosphate biosynthesis in Paenibacillus dendrobii

Class: Isoprenoid biosynthesis. Proteins placed by automatic annotation (unreviewed entries).

Sub-pathway: dimethylallyl diphosphate from (2E)-4-hydroxy-3-methylbutenyl diphosphate
Step 1 of 1: 4-hydroxy-3-methylbut-2-enyl diphosphate reductase (EC 1.17.7.4). Genes: ispH (GRF59_10875, A0A7X3LHD9)
  dimethylallyl diphosphate + 2 oxidized [2Fe-2S]-[ferredoxin] + H2O = (2E)-4-hydroxy-3-methylbut-2-enyl diphosphate + 2 reduced [2Fe-2S]-[ferredoxin] + 2 H(+) [RHEA:24825]
  isopentenyl diphosphate + 2 oxidized [2Fe-2S]-[ferredoxin] + H2O = (2E)-4-hydroxy-3-methylbut-2-enyl diphosphate + 2 reduced [2Fe-2S]-[ferredoxin] + 2 H(+) [RHEA:24488]
